Organism: Macrostomum lignano. Proteins placed by automatic annotation (unreviewed entries).

Member: tRNA 4-demethylwyosine synthase (AdoMet-dependent) (EC 4.1.3.44). Genes: A0A1I8GJC8, A0A1I8HU76, BOX15_Mlig019280g1 (A0A267F4K9), BOX15_Mlig019280g2 (A0A267GGH3), BOX15_Mlig023117g1 (A0A267H9E7)
  N(1)-methylguanosine(37) in tRNA(Phe) + pyruvate + S-adenosyl-L-methionine = 4-demethylwyosine(37) in tRNA(Phe) + 5'-deoxyadenosine + L-methionine + CO2 + H2O [RHEA:36347]
Member: tRNA(Phe) 7-[(3-amino-3-carboxypropyl)-4-demethylwyosine(37)-N(4)]-methyltransferase (EC 2.1.1.282). Genes: A0A1I8J7G7, BOX15_Mlig005776g5 (A0A267GLS1), BOX15_Mlig005776g2 (A0A267GY03)
  4-demethyl-7-[(3S)-3-amino-3-carboxypropyl]wyosine(37) in tRNA(Phe) + S-adenosyl-L-methionine = 7-[(3S)-3-amino-3-carboxypropyl]wyosine(37) in tRNA(Phe) + S-adenosyl-L-homocysteine + H(+) [RHEA:36635]
Member: tRNA(Phe) [7-(3-amino-3-carboxypropyl)wyosine(37)-O]-methyltransferase (EC 2.1.1.290); tRNA(Phe) {7-[3-amino-3-(methoxycarbonyl)propyl]wyosine(37)-N}-methoxycarbonyltransferase (EC 2.3.1.231). Genes: BOX15_Mlig033299g5 (A0A267DR12), BOX15_Mlig019659g4 (A0A267GRH2)
  7-[(3S)-3-amino-3-carboxypropyl]wyosine(37) in tRNA(Phe) + S-adenosyl-L-methionine = 7-[(3S)-(3-amino-3-methoxycarbonyl)propyl]wyosine(37) in tRNA(Phe) + S-adenosyl-L-homocysteine [RHEA:36903]
  7-[(3S)-(3-amino-3-methoxycarbonyl)propyl]wyosine(37) in tRNA(Phe) + S-adenosyl-L-methionine + CO2 = wybutosine(37) in tRNA(Phe) + S-adenosyl-L-homocysteine + 2 H(+) [RHEA:37119]
Other members. Genes: A0A1I8GKG8, A0A1I8GUI2

Pathway: wybutosine-tRNA(Phe) biosynthesis (trna modification) in Macrostomum lignano.
